Taurine and hypotaurine metabolism - Thiosulfatimonas sediminis
KEGG pathway tse00430
Organism: Thiosulfatimonas sediminis (Prokaryotes > Bacteria > other Gammaproteobacteria > Thiosulfatimonas)
Projected from a reference pathway through KEGG orthologs, so not all of it need apply to this organism.
Class: Metabolism > Metabolism of other amino acids

Reactions:
* Taurine => 5-L-Glutamyl-taurine. (5-L-Glutamyl)-peptide + Taurine <=> Peptide + 5-L-Glutamyl-taurine (R01687, EC 2.3.2.2). Catalysed by gamma-glutamyltranspeptidase / glutathione hydrolase: ggt (THMIRHAS_19580).
* L-Alanine <=> Pyruvate. L-Alanine + NAD+ + H2O <=> Pyruvate + Ammonia + NADH + H+ (R00396, EC 1.4.1.1). Catalysed by alanine dehydrogenase: THMIRHAS_11520.
